5-phospho-alpha-D-ribose 1-diphosphate biosynthesis in Adhaeribacter pallidiroseus

Class: Metabolic intermediate biosynthesis. Proteins placed by automatic annotation (unreviewed entries).

Sub-pathway: 5-phospho-alpha-D-ribose 1-diphosphate from D-ribose 5-phosphate (route I)
Step 1 of 1: ribose-phosphate diphosphokinase (EC 2.7.6.1). Genes: prpS (AHMF7616_02574, A0A369QGW5)
  D-ribose 5-phosphate + ATP = 5-phospho-alpha-D-ribose 1-diphosphate + AMP + H(+) [RHEA:15609]
